One subsystem of AGORA2 Bacteroides propionicifaciens DSM 19291 JCM 14649, a genome-scale metabolic model of Bacteroides propionicifaciens DSM 19291 JCM 14649, version 2.01: 22 reactions and 10 genes.

reaction | equation | compartment | EC | gene rule | PMID
(R)-2,3-Dihydroxy-3-methylpentanoate:NADP+ oxidoreductase | (R)-2,3-Dihydroxy-3-methylpentanoate + NADP+ ⇌ (R)-3-Hydroxy-3-methyl-2-oxopentanoate + H+ + NADPH | cytosol | 1.1.1.86 | JCM14649_RS06860 | -
(S)-2-Aceto-2-hydroxybutanoate isomerase | (S)-2-Aceto-2-hydroxybutanoate ⇌ (R)-3-Hydroxy-3-methyl-2-oxopentanoate | cytosol | 1.1.1.86, 5.4.99.3 | JCM14649_RS06860 | -
dihydroxy-acid dehydratase (2,3-dihydroxy-3-methylbutanoate) | (R)-2,3-Dihydroxy-3-methylbutanoate → 3-methyl-2-oxobutanoate + H2O | cytosol | 4.2.1.9 | JCM14649_RS06875 | -
3-methyl-2-oxobutanoate synthase | 3-Carboxy-3-hydroxy-4-methylpentanoate + CoA + H+ ⇌ 3-methyl-2-oxobutanoate + Acetyl-CoA + H2O | cytosol | 2.3.3.13, 4.1.3.12 | JCM14649_RS06900 | -
Valine Transaminase | 2-Oxoglutarate + L-valine ⇌ 3-methyl-2-oxobutanoate + L-glutamate | cytosol | 2.6.1.42, 2.6.1.6 | JCM14649_RS02485 | -
Isoleucine Transaminase | 2-Oxoglutarate + L-isoleucine ⇌ 3-methyl-2-oxopentanoate + L-glutamate | cytosol | 2.6.1.42 | JCM14649_RS02485 | -
2-oxoisovalerate dehydrogenase (acylating; 3-methyl-2-oxopentanoate) | 3-methyl-2-oxopentanoate + CoA + NAD+ → 2-methylbutanoyl-CoA(4-) + CO2 + NADH | cytosol | 1.2.1.25 | - | -
Leucine Transaminase | 2-Oxoglutarate + L-leucine ⇌ 4-methyl-2-oxopentanoate + L-glutamate | cytosol | 2.6.1.42, 2.6.1.6, 2.6.1.67 | JCM14649_RS02485 | -
2-oxoisovalerate dehydrogenase (acylating; 4-methyl-2-oxopentaoate) | 4-methyl-2-oxopentanoate + CoA + NAD+ ⇌ CO2 + Isovaleryl-CoA + NADH | cytosol | 1.2.1.25 | - | -
Dihydroxy-acid dehydratase (2,3-dihydroxy-3-methylpentanoate) | (R)-2,3-Dihydroxy-3-methylpentanoate → 3-methyl-2-oxopentanoate + H2O | cytosol | 4.2.1.9 | JCM14649_RS06875 | -
3-isopropylmalate dehydrogenase (EC 1.1.1.85) | 3-Carboxy-2-hydroxy-4-methylpentanoate + NAD+ ⇌ 3-Carboxy-4-methyl-2-oxopentanoate + H+ + NADH | cytosol | 1.1.1.85 | JCM14649_RS06880 | -
3-isopropylmalate dehydratase | 3-Carboxy-2-hydroxy-4-methylpentanoate ⇌ 2-Isopropylmaleate + H2O | cytosol | 4.2.1.33 | JCM14649_RS06890 or JCM14649_RS06895 or (JCM14649_RS06890 and JCM14649_RS06895) | -
2-isopropylmalate hydratase | 2-Isopropylmaleate + H2O ⇌ 3-Carboxy-3-hydroxy-4-methylpentanoate | cytosol | 4.2.1.33 | JCM14649_RS06890 or JCM14649_RS06895 or (JCM14649_RS06890 and JCM14649_RS06895) | -
ketol-acid reductoisomerase (2,3-dihydroxy-3-methylbutanoate) | (R)-2,3-Dihydroxy-3-methylbutanoate + NADP+ ⇌ (S)-2-Acetolactate + H+ + NADPH | cytosol | 1.1.1.86 | JCM14649_RS06860 | -
2-Acetolactate pyruvate-lyase (carboxylating) | (S)-2-Acetolactate + Thiamine diphosphate ⇌ Hydroxy ethyl Thiamin diphosphate + Pyruvate | cytosol | 2.2.1.6 | JCM14649_RS06870 and JCM14649_RS06865 | -
(S)-2-Aceto-2-hydroxybutanoate pyruvate-lyase (carboxylating) | 2-Oxobutanoate + Hydroxy ethyl Thiamin diphosphate ⇌ (S)-2-Aceto-2-hydroxybutanoate + Thiamine diphosphate | cytosol | 2.2.1.6 | JCM14649_RS06870 and JCM14649_RS06865 | -
pyruvatethiamin diphosphate acetaldehydetransferase | H+ + Pyruvate + Thiamine diphosphate → CO2 + Hydroxy ethyl Thiamin diphosphate | cytosol | 2.2.1.6 | JCM14649_RS06865 and JCM14649_RS06870 | -
(S)-2-Acetolactate isomerase | (S)-2-Acetolactate ⇌ 2-Oxo-3-hydroxyisovalerate | cytosol | 5.4.99.3, 1.1.1.86 | JCM14649_RS06860 | -
ketol-acid reductoisomerase (2,3-dihydroxy-3-methylbutanoate) | (R)-2,3-Dihydroxy-3-methylbutanoate + NADP+ ⇌ 2-Oxo-3-hydroxyisovalerate + H+ + NADPH | cytosol | 1.1.1.86 | JCM14649_RS06860 | -
Leucine oxidation by gut bacteria | 2 H2O + 3 L-leucine → CO2 + 2 Isocaproate + Isovalerate, 3-Methylbutanoate + 3 Ammonium | cytosol | - | - | -
Methylmalonyl Coenzyme A Decarboxylase | H+ + (S)-methylmalonyl-CoA(5-) → CO2 + Propanoyl-CoA | cytosol | 4.1.1.9 | JCM14649_RS01640 | -
Valine oxidation by gut bacteria | 4 H2O + 5 L-valine → CO2 + H+ + 6 Isobutyrate, 2-Methylpropanoate + 5 Ammonium | cytosol | - | - | -

Subsystem: Valine, leucine, and isoleucine metabolism